UMP biosynthesis via de novo pathway in Hymenobacter wooponensis

Class: Pyrimidine metabolism. Proteins placed by automatic annotation (unreviewed entries).

Sub-pathway: (S)-dihydroorotate from bicarbonate
Step 1 of 3: carbamoyl-phosphate synthase (glutamine-hydrolyzing) (EC 6.3.5.5); glutaminase (EC 3.5.1.2). Genes: carA (EU557_09735, A0A4Z0MRM9)
  hydrogencarbonate + L-glutamine + 2 ATP + H2O = carbamoyl phosphate + L-glutamate + 2 ADP + phosphate + 2 H(+) [RHEA:18633]
  L-glutamine + H2O = L-glutamate + NH4(+) [RHEA:15889]
Step 2 of 3: aspartate carbamoyltransferase (EC 2.1.3.2). Genes: pyrB (EU557_22750, A0A4Z0ME83)
  carbamoyl phosphate + L-aspartate = N-carbamoyl-L-aspartate + phosphate + H(+) [RHEA:20013]
Step 3 of 3: dihydroorotase (EC 3.5.2.3). Genes: pyrC (EU557_22755, A0A4Z0MDQ5)
  (S)-dihydroorotate + H2O = N-carbamoyl-L-aspartate + H(+) [RHEA:24296]

Sub-pathway: orotate from (S)-dihydroorotate (quinone route)
Step 1 of 1: dihydroorotate dehydrogenase (quinone) (EC 1.3.5.2). Genes: pyrD (EU557_19195, A0A4Z0MFI2)
  (S)-dihydroorotate + a quinone = orotate + a quinol [RHEA:30187]

Sub-pathway: UMP from orotate
Step 1 of 2: orotate phosphoribosyltransferase (EC 2.4.2.10). Genes: pyrE (EU557_08580, A0A4Z0MPM3)
  orotidine 5'-phosphate + diphosphate = orotate + 5-phospho-alpha-D-ribose 1-diphosphate [RHEA:10380]
Step 2 of 2: orotidine-5'-phosphate decarboxylase (EC 4.1.1.23). Genes: pyrF (EU557_08585, A0A4Z0MNX7)
  orotidine 5'-phosphate + H(+) = UMP + CO2 [RHEA:11596]

Not placed at a step:
Other members. Genes: EU557_08590 (A0A4Z0MP75)
